L-arginine biosynthesis in Junco hyemalis

Class: Amino-acid biosynthesis. Proteins placed by automatic annotation (unreviewed entries).

Sub-pathway: L-arginine from L-ornithine and carbamoyl phosphate
Step 2 of 3: argininosuccinate synthase (EC 6.3.4.5). Genes: ENSJHYG00000007185.1 (A0A8C5NM71)
  L-citrulline + L-aspartate + ATP = 2-(N(omega)-L-arginino)succinate + AMP + diphosphate + H(+) [RHEA:10932]
